Bacillus paralicheniformis DSM 28591

Carbohydrate-active enzymes of this genome, by CAZy family (locus or protein name [GenBank protein]).
Taxonomy ID: 1648923
Lineage: cellular organisms; Bacteria; Bacillati; Bacillota; Bacilli; Caryophanales; Bacillaceae; Bacillus; Bacillus subtilis group
Glycoside Hydrolases (GH) in 70 proteins; GlycosylTransferases (GT) in 49 proteins; Polysaccharide Lyases (PL) in 8 proteins; Carbohydrate Esterases (CE) in 14 proteins; Carbohydrate-Binding Modules (CBM) in 28 proteins

GH1 (6): P5653_13275 [WEZ41761.1]; P5653_21215 [WEZ43182.1]; P5653_21095 [WEZ43159.1]; P5653_01975 [WEZ43691.1]; P5653_21295 [WEZ43197.1]; P5653_04105 [WEZ45375.1]
GH3 (1): P5653_00955 [WEZ43512.1]
GH3+CBM92+CBM6 (1): P5653_18240 [WEZ42645.1]
GH4 (4): P5653_06465 [WEZ44492.1]; P5653_04710 (GlvA) [WEZ44184.1]; P5653_01715 [WEZ43643.1]; P5653_20750 (LicH) [XRI80157.1]
GH5 (1): P5653_09675 [WEZ45072.1]
GH5+CBM3 (1): P5653_10770 [WEZ45451.1]
GH8 (1): P5653_06995 [WEZ44587.1]
GH9+CBM3 (1): P5653_09665 [WEZ45070.1]
GH11 (1): P5653_02950 [WEZ43866.1]
GH12 (1): P5653_17080 [WEZ42432.1]
GH13 (4): P5653_03705 [WEZ43998.1]; P5653_04410 (TreC) [WEZ44129.1]; P5653_03665 (AmyS) [WEZ43991.1]; P5653_17065 [WEZ42429.1]
GH16 (1): P5653_15885 [WEZ42231.1]
GH18 (2): P5653_04350 [WEZ44117.1]; P5653_01735 [WEZ43646.1]
GH18+CBM5 (1): P5653_01730 [WEZ45347.2]
GH23 (2): P5653_11415 [WEZ41428.1]; P5653_07055 [WEZ44599.1]
GH25+CBM50+CBM50 (1): P5653_05315 [WEZ44281.1]
GH26 (1): P5653_04050 [WEZ44061.1]
GH28 (1): P5653_18080 [WEZ42614.1]
GH30 (1): P5653_18430 [WEZ42680.1]
GH31 (2): P5653_18235 (YicI) [WEZ42644.1]; P5653_10930 [WEZ45289.1]
GH32 (3): P5653_21115 [WEZ43163.1]; P5653_20400 [WEZ43034.1]; P5653_18815 [WEZ42750.1]
GH32+CBM66 (1): P5653_14745 [WEZ42017.1]
GH33 (1): P5653_18025 [WEZ42603.1]
GH42 (3): P5653_02275 [WEZ43749.1]; P5653_21605 [WEZ43255.1]; P5653_07735 [WEZ44721.1]
GH43 (3): P5653_15720 [WEZ45512.2]; P5653_07285 [WEZ45404.2]; P5653_21315 [WEZ45579.2]
GH43+CBM6 (1): P5653_18435 [WEZ42681.1]
GH43+CBM91 (3): P5653_04755 [WEZ44192.1]; P5653_04750 [WEZ44191.1]; P5653_14725 (XynB) [WEZ42015.1]
GH48 (1): P5653_09670 [WEZ45071.1]
GH51 (1): P5653_15680 [WEZ42196.1]
GH53 (1): P5653_21600 [WEZ43254.1]
GH65 (1): P5653_03700 [WEZ43997.1]
GH68 (1): P5653_18810 [WEZ42749.1]
GH73 (3): P5653_05280 [WEZ44274.1]; P5653_19410 [WEZ42853.1]; P5653_19370 [WEZ42846.1]
GH105 (2): P5653_07685 [WEZ44712.1]; P5653_16370 [WEZ42320.1]
GH126 (1): P5653_21375 [WEZ45580.2]
GH171 (1): P5653_00950 [WEZ43511.1]
GHnc (4): P5653_05270 [WEZ44272.1]; P5653_07535 [WEZ44686.1]; P5653_03455 [WEZ43951.1]; P5653_01290 [WEZ43565.1]
GT1 (3): P5653_10005 (YjiC) [WEZ45128.1]; P5653_02685 [WEZ43824.1]; P5653_04625 [WEZ44168.1]
GT2 (12): P5653_11180 [WEZ41386.1]; P5653_04845 [WEZ44208.1]; P5653_21025 [WEZ43146.1]; P5653_18695 [WEZ42726.1]; P5653_18705 [WEZ42728.1]; P5653_19380 [WEZ42848.1]; P5653_19265 [WEZ42829.1]; P5653_04470 [WEZ44139.1]; P5653_21390 [WEZ43214.1]; P5653_21165 [WEZ45577.2]; P5653_18720 [WEZ42731.1]; P5653_20385 [XRI80154.1]
GT4 (13): P5653_18725 [WEZ42732.1]; P5653_19400 [WEZ42851.1]; P5653_13805 [WEZ45491.1]; P5653_19355 (fragment) [WEZ42844.1]; P5653_16515 [WEZ42348.1]; P5653_18715 [WEZ42730.1]; P5653_11435 [WEZ41431.1]; P5653_12375 (BshA) [WEZ41595.1]; P5653_11005 [WEZ45303.1]; P5653_19405 [WEZ42852.1]; P5653_19290 [WEZ42833.1]; P5653_19260 [WEZ42828.1]; P5653_19345 [WEZ42842.1]
GT4+GT2 (1): P5653_04465 [WEZ44138.1]
GT5 (1): P5653_16690 (GlgA) [WEZ42380.1]
GT8 (1): P5653_20625 [WEZ43075.1]
GT26 (1): P5653_19335 [WEZ45553.1]
GT28 (3): P5653_08975 (MurG) [WEZ44948.1]; P5653_17000 [WEZ42416.1]; P5653_12095 [WEZ41550.1]
GT35 (1): P5653_16685 [WEZ42379.1]
GT51 (4): P5653_12305 [WEZ41583.1]; P5653_06200 [WEZ44446.1]; P5653_17200 [WEZ42452.2]; P5653_20215 [WEZ43001.1]
GT119 (6): P5653_03635 (RodA) [WEZ43985.1]; P5653_08970 (SpovE) [WEZ44947.1]; P5653_03640 (FtsW) [WEZ43986.1]; P5653_20455 [WEZ43045.1]; P5653_08785 [WEZ44912.1]; P5653_20450 [WEZ43044.1]
GT122 (1): P5653_18710 [WEZ42729.1]
GTnc (1): P5653_04460 [WEZ44137.1]
PL1 (3): P5653_20900 [WEZ43122.1]; P5653_07840 [WEZ44737.1]; P5653_15835 [WEZ45515.1]
PL3 (1): P5653_18980 [WEZ45546.2]
PL9 (1): P5653_10800 [WEZ45268.1]
PL11 (2): P5653_07720 [WEZ44718.1]; P5653_07710 [WEZ45410.1]
PL26 (1): P5653_07740 [XRI80188.1]
CE4 (6): P5653_05920 [WEZ44393.1]; P5653_00895 (PdaB) [WEZ43506.1]; P5653_09740 [WEZ45437.2]; P5653_12715 [WEZ41658.1]; P5653_04570 (PdaA) [WEZ45379.1]; P5653_03660 [WEZ43990.1]
CE7 (1): P5653_01930 [WEZ43682.1]
CE8 (1): P5653_18005 [WEZ42600.1]
CE9 (1): P5653_21905 (NagA) [WEZ43307.1]
CE12 (4): P5653_20820 [WEZ45575.2]; P5653_07715 [WEZ44717.1]; P5653_07730 [WEZ44720.1]; P5653_07695 [WEZ44714.1]
CE14 (1): P5653_12380 (Bshb1) [WEZ45473.2]
CBM34+GH13 (1): P5653_03675 [WEZ43993.1]
CBM48+GH13 (1): P5653_16705 (GlgB) [WEZ42383.1]
CBM50 (5): P5653_15205 (SafA) [WEZ42106.1]; P5653_15355 [WEZ42134.1]; P5653_08375 [WEZ44833.1]; P5653_12660 [WEZ41647.2]; P5653_07540 [WEZ44687.1]
CBM50+CBM50 (4): P5653_12695 [WEZ41654.1]; P5653_05745 [WEZ44360.1]; P5653_11465 [WEZ41437.1]; P5653_07385 [WEZ44659.1]
CBM50+CBM50+CBM50+CBM50 (1): P5653_11760 [WEZ41488.1]
CBM50+CBM50+GH18 (2): P5653_22190 [WEZ43355.1]; P5653_10025 [WEZ45132.1]
CBM63 (1): P5653_11795 [WEZ41495.1]
CBM68+CBM48+GH13 (1): P5653_16250 (PulA) [WEZ42298.1]